Pyridoxine 5'-phosphate biosynthesis in Lacipirellula limnantheis

Class: Cofactor biosynthesis. Proteins placed by automatic annotation (unreviewed entries).

Sub-pathway: pyridoxine 5'-phosphate from D-erythrose 4-phosphate
Step 3 of 5: phosphoserine transaminase (EC 2.6.1.52). Genes: serC (I41_41700, A0A517U2V7)
  O-phospho-L-serine + 2-oxoglutarate = 3-phosphooxypyruvate + L-glutamate [RHEA:14329]
  4-(phosphooxy)-L-threonine + 2-oxoglutarate = (R)-3-hydroxy-2-oxo-4-phosphooxybutanoate + L-glutamate [RHEA:16573]
Step 5 of 5: pyridoxine 5'-phosphate synthase (EC 2.6.99.2). Genes: pdxJ (I41_29270, A0A517TZE2)
  3-amino-2-oxopropyl phosphate + 1-deoxy-D-xylulose 5-phosphate = pyridoxine 5'-phosphate + phosphate + 2 H2O + H(+) [RHEA:15265]
